Azoarcus sp. BH72
=================

Carbohydrate-active enzymes of this genome, by CAZy family (locus or protein name [GenBank protein]).
Taxonomy ID: 62928
Lineage: cellular organisms; Bacteria; Pseudomonadati; Pseudomonadota; Betaproteobacteria; Rhodocyclales; Zoogloeaceae; Azoarcus; unclassified Azoarcus
Glycoside Hydrolases (GH) in 32 proteins; GlycosylTransferases (GT) in 60 proteins; Polysaccharide Lyases (PL) in 2 proteins; Carbohydrate Esterases (CE) in 3 proteins; Carbohydrate-Binding Modules (CBM) in 7 proteins

GH3 (2): azo0701 [CAL93318.1]; azo1647 [CAL94264.1]
GH5 (2): endoglucanase (Egl;EglA;azo2236) [ABB92850.1]; azo2311 [CAL94928.1]
GH13 (3): azo1726 [CAL94343.1]; azo1727 [CAL94344.1]; azo2310 [CAL94927.1]
GH17 (1): azo1284 [CAL93901.1]
GH17+GT2 (1): azo1282 [CAL93899.1]
GH19 (1): azo3973 [CAL96589.1]
GH23 (8): azo0496 [CAL93113.1]; azo1328 [CAL93945.1]; azo2060 [CAL94677.1]; azo2098 [CAL94715.1]; azo2766 [CAL95382.1]; azo3188 [CAL95805.1]; azo3349 [CAL95965.1]; azo3627 [CAL96243.1]
GH73 (1): azo2732 [CAL95348.1]
GH77+GH13 (1): azo1799 [CAL94416.1]
GH102 (1): azo0725 [CAL93342.1]
GH103 (2): azo1091 [CAL93708.1]; azo1337 [CAL93954.1]
GH158 (1): azo0108 [CAL92726.1]
GH171 (1): azo3699 [CAL96315.1]
GHnc (2): azo1594 [CAL94211.1]; azo0179 (RlpA) [CAL92797.1]
GT2 (12): azo0749 [CAL93366.1]; azo1804 [CAL94421.1]; azo2161 [CAL94778.1]; azo2380 [CAL94997.1]; azo2680 [CAL95297.1]; azo2697 [CAL95313.1]; azo3259 [CAL95875.1]; azo3260 [CAL95876.1]; azo3585 [CAL96201.1]; azo3917 [CAL96533.1]; azo3258 [CAL95874.1]; azo3589 [CAL96205.1]
GT2+GT2 (1): azo2702 [CAL95318.1]
GT4 (19): azo0650 [CAL93267.1]; azo0856 [CAL93473.1]; azo0965 [CAL93582.1]; azo1785 [CAL94402.1]; azo1788 [CAL94405.1]; azo1803 [CAL94420.1]; azo1809 [CAL94426.1]; azo2237 [CAL94854.1]; azo2322 [CAL94939.1]; azo2323 [CAL94940.1]; azo3262 [CAL95878.1]; azo3268 [CAL95884.1]; azo3270 [CAL95886.1]; azo3272 [CAL95888.1]; azo3274 [CAL95890.1]; azo3567 [CAL96183.1]; azo3578 [CAL96194.1]; azo3584 [CAL96200.1]; azo3261 [CAL95877.1]
GT5 (1): azo1801 [CAL94418.1]
GT9 (6): azo1720 [CAL94337.1]; azo1721 [CAL94338.1]; azo1806 [CAL94423.1]; azo2321 [CAL94938.1]; azo3565 [CAL96181.1]; azo3566 [CAL96182.1]
GT19 (1): azo1896 [CAL94513.1]
GT26 (1): azo2233 [CAL94850.1]
GT28 (1): azo0884 [CAL93501.1]
GT30 (1): azo0851 [CAL93468.1]
GT41 (1): azo2703 [CAL95319.1]
GT51 (2): azo0706 [CAL93323.1]; azo3651 [CAL96267.1]
GT70 (1): azo2235 [CAL94852.1]
GT104 (1): azo0085 [CAL92703.1]
GT119 (2): azo0178 (RodA) [CAL92796.1]; azo0883 (FtsW) [CAL93500.1]
GT121 (2): azo2318 [CAL94935.1]; azo3267 [CAL95883.1]
GTnc (7): azo1719 [CAL94336.1]; azo0027 [CAL92645.1]; azo2381 [CAL94998.1]; azo3265 [CAL95881.1]; azo3594 [CAL96210.1]; azo1687 [CAL94304.1]; azo3253 [CAL95869.1]
PL14 (1): azo3264 [CAL95880.1]
PLnc (1): azo3245 [CAL95861.1]
CE4 (2): azo0254 [CAL92871.1]; azo1181 [CAL93798.1]
CE11 (1): azo0890 [CAL93507.1]
CBM48+GH13 (4): azo1725 [CAL94342.1]; azo1794 [CAL94411.1]; azo1796 [CAL94413.1]; azo1798 [CAL94415.1]
CBM50 (3): azo0098 [CAL92716.1]; azo3770 [CAL96386.1]; azo1089 (NlpD) [CAL93706.1]